A KEGG organism pathway
Organism: Rhodovastum atsumiense (Prokaryotes > Bacteria > Alphaproteobacteria > Rhodovastum)
Projected from a reference pathway through KEGG orthologs, so not all of it need apply to this organism.

Reaction sequence 1
(1) beta-D-Glucose 6-phosphate => D-Glucono-1,5-lactone 6-phosphate. beta-D-Glucose 6-phosphate + NADP+ <=> D-Glucono-1,5-lactone 6-phosphate + NADPH + H+ (R02736, EC 1.1.1.363, 1.1.1.49). Catalysed by glucose-6-phosphate 1-dehydrogenase: zwf (RHOA_0585), zwf (RHOA_1319), zwf (RHOA_5048). Alternatively: beta-D-Glucose 6-phosphate + NAD+ <=> D-Glucono-1,5-lactone 6-phosphate + NADH + H+ (R10907, EC 1.1.1.363). Catalysed by glucose-6-phosphate 1-dehydrogenase: zwf.
(2) D-Glucono-1,5-lactone 6-phosphate => 6-Phospho-D-gluconate. D-Glucono-1,5-lactone 6-phosphate + H2O <=> 6-Phospho-D-gluconate (R02035, EC 3.1.1.31). Catalysed by 6-phosphogluconolactonase: RHOA_0833, RHOA_4255.
(3) 6-Phospho-D-gluconate => D-Ribulose 5-phosphate. 6-Phospho-D-gluconate + NADP+ <=> D-Ribulose 5-phosphate + CO2 + NADPH + H+ (R01528, EC 1.1.1.44). Catalysed by 6-phosphogluconate dehydrogenase: RHOA_1320, RHOA_2115. Alternatively: 6-Phospho-D-gluconate + NAD+ <=> D-Ribulose 5-phosphate + CO2 + NADH + H+ (R10221, EC 1.1.1.343). Catalysed by 6-phosphogluconate dehydrogenase: RHOA_1320, RHOA_2115.
(4) D-Ribulose 5-phosphate <=> D-Xylulose 5-phosphate (R01529, EC 5.1.3.1). Catalysed by ribulose-phosphate 3-epimerase: rpe (RHOA_3281).
(5) From the product of step 3: D-Ribulose 5-phosphate <=> D-Ribose 5-phosphate. D-Ribose 5-phosphate <=> D-Ribulose 5-phosphate (R01056, EC 5.3.1.6). Catalysed by ribose 5-phosphate isomerase A: rpiA (RHOA_2171); ribose 5-phosphate isomerase B: rpiB (RHOA_0732), rpiB (RHOA_4802).
(6) D-Ribose 5-phosphate + D-Xylulose 5-phosphate <=> Sedoheptulose 7-phosphate + D-Glyceraldehyde 3-phosphate. Sedoheptulose 7-phosphate + D-Glyceraldehyde 3-phosphate <=> D-Ribose 5-phosphate + D-Xylulose 5-phosphate (R01641, EC 2.2.1.1). Catalysed by transketolase: tkt (RHOA_1322), tklB (RHOA_1623), tktA (RHOA_3286), RHOA_6004, RHOA_6005, tkt (RHOA_6009).
(7) Sedoheptulose 7-phosphate + D-Glyceraldehyde 3-phosphate <=> D-Erythrose 4-phosphate + D-Fructose 6-phosphate (R08575, EC 2.2.1.2). Catalysed by transaldolase: tal (RHOA_1876).
(8) D-Erythrose 4-phosphate + D-Xylulose 5-phosphate <=> D-Fructose 6-phosphate + D-Glyceraldehyde 3-phosphate. D-Fructose 6-phosphate + D-Glyceraldehyde 3-phosphate <=> D-Erythrose 4-phosphate + D-Xylulose 5-phosphate (R01067, EC 2.2.1.1). Catalysed by transketolase: tkt, tklB, tktA, RHOA_6004, RHOA_6005.
(9) D-Fructose 6-phosphate <=> alpha-D-Glucose 6-phosphate. alpha-D-Glucose 6-phosphate <=> D-Fructose 6-phosphate (R13199, EC 5.3.1.9). Catalysed by glucose-6-phosphate isomerase: pgi (RHOA_2586).
(10) alpha-D-Glucose 6-phosphate <=> beta-D-Glucose 6-phosphate (R02739, EC 5.3.1.9). Catalysed by glucose-6-phosphate isomerase: pgi.

Reaction sequence 2
(1) beta-D-Glucose 6-phosphate => D-Glucono-1,5-lactone 6-phosphate. Reaction R02736 (zwf), as in step 1 of reaction sequence 1.
(2) D-Glucono-1,5-lactone 6-phosphate => 6-Phospho-D-gluconate. Reaction R02035 (RHOA_0833, RHOA_4255), as in step 2 of reaction sequence 1.
(3) 6-Phospho-D-gluconate => 2-Dehydro-3-deoxy-6-phospho-D-gluconate. 6-Phospho-D-gluconate <=> 2-Dehydro-3-deoxy-6-phospho-D-gluconate + H2O (R02036, EC 4.2.1.12). Catalysed by phosphogluconate dehydratase: edd (RHOA_0584), edd (RHOA_PA0017).
(4) 2-Dehydro-3-deoxy-6-phospho-D-gluconate <=> D-Glyceraldehyde 3-phosphate + Pyruvate (R05605, EC 4.1.2.14). Catalysed by 2-dehydro-3-deoxyphosphogluconate aldolase / (4S)-4-hydroxy-2-oxoglutarate aldolase: RHOA_5296, eda (RHOA_6065).

Reaction sequence 3 (genes listed for only part of it)
(1) D-Ribulose 5-phosphate + Formaldehyde <=> D-arabino-Hex-3-ulose 6-phosphate. Reaction R05338. No gene is listed for this step.
(2) D-arabino-Hex-3-ulose 6-phosphate <=> D-Fructose 6-phosphate. Reaction R05339. No gene is listed for this step.
(3) D-Fructose 6-phosphate => D-Fructose 1,6-bisphosphate. ATP + D-Fructose 6-phosphate <=> ADP + D-Fructose 1,6-bisphosphate (R00756, EC 2.7.1.11). Catalysed by 6-phosphofructokinase 2: pfkB (RHOA_0567); ATP-dependent phosphofructokinase / diphosphate-dependent phosphofructokinase: pfp (RHOA_0498), pfp (RHOA_5273).
(4) D-Fructose 1,6-bisphosphate <=> D-Glyceraldehyde 3-phosphate. D-Fructose 1,6-bisphosphate <=> Glycerone phosphate + D-Glyceraldehyde 3-phosphate (R01068, EC 4.1.2.13). Catalysed by fructose-bisphosphate aldolase, class II: cfxB (RHOA_3285); fructose-bisphosphate aldolase, class I: RHOA_2654, RHOA_5272, RHOA_5851.

Further reactions
- D-Ribose 5-phosphate <=> 5-Phospho-alpha-D-ribose 1-diphosphate. ATP + D-Ribose 5-phosphate <=> AMP + 5-Phospho-alpha-D-ribose 1-diphosphate (R01049, EC 2.7.6.1). Catalysed by ribose-phosphate pyrophosphokinase: prs (RHOA_1578).
- 2-Dehydro-3-deoxy-D-gluconate => 2-Dehydro-3-deoxy-6-phospho-D-gluconate. ATP + 2-Dehydro-3-deoxy-D-gluconate <=> ADP + 2-Dehydro-3-deoxy-6-phospho-D-gluconate (R01541, EC 2.7.1.45). Catalysed by 2-dehydro-3-deoxygluconokinase: kdgK (RHOA_0782), kdgK (RHOA_5322), kdgK (RHOA_6066).
- D-Xylulose 5-phosphate => D-Glyceraldehyde 3-phosphate. D-Xylulose 5-phosphate + Orthophosphate <=> Acetyl phosphate + D-Glyceraldehyde 3-phosphate + H2O (R01621, EC 4.1.2.9). Catalysed by xylulose-5-phosphate/fructose-6-phosphate phosphoketolase: RHOA_4874.
- D-Fructose 6-phosphate <=> D-Fructose 1,6-bisphosphate. Diphosphate + D-Fructose 6-phosphate <=> Orthophosphate + D-Fructose 1,6-bisphosphate (R00764, EC 2.7.1.90). Catalysed by ATP-dependent phosphofructokinase / diphosphate-dependent phosphofructokinase: pfp.
- D-Fructose 1,6-bisphosphate => D-Fructose 6-phosphate. D-Fructose 1,6-bisphosphate + H2O <=> D-Fructose 6-phosphate + Orthophosphate (R00762, EC 3.1.3.11). Catalysed by fructose-1,6-bisphosphatase II: glpX (RHOA_1057); fructose-1,6-bisphosphatase I: fbp (RHOA_3288).
- alpha-D-Glucose 6-phosphate <=> beta-D-Fructose 6-phosphate (R02740, EC 5.3.1.9). Catalysed by glucose-6-phosphate isomerase: pgi.
- D-Gluconic acid => 6-Phospho-D-gluconate. ATP + D-Gluconic acid <=> ADP + 6-Phospho-D-gluconate (R01737, EC 2.7.1.12). Catalysed by gluconokinase: gntK (RHOA_PA0015).
- D-Glycerate => 2-Phospho-D-glycerate. D-Glycerate + ATP <=> 2-Phospho-D-glycerate + ADP (R08572, EC 2.7.1.165). Catalysed by glycerate 2-kinase: ttuD (RHOA_2739).
- D-Glucono-1,5-lactone => D-Gluconic acid. D-Glucono-1,5-lactone + H2O <=> D-Gluconic acid (R01519, EC 3.1.1.17). Catalysed by gluconolactonase: RHOA_2085, RHOA_3943.
- D-Ribose <=> D-Ribose 5-phosphate. ATP + D-Ribose <=> ADP + D-Ribose 5-phosphate (R01051, EC 2.7.1.15). Catalysed by ribokinase: rbsK (RHOA_0024), rbsK (RHOA_4801), rbsK (RHOA_4873).
- alpha-D-Ribose 1-phosphate <=> D-Ribose 5-phosphate (R01057, EC 5.4.2.2). Catalysed by phosphoglucomutase: pgm (RHOA_2193).
- beta-D-Glucose <=> D-Glucono-1,5-lactone. beta-D-Glucose + NAD+ <=> D-Glucono-1,5-lactone + NADH + H+ (R01520, EC 1.1.1.47). Catalysed by glucose 1-dehydrogenase: gdh (RHOA_0416).
- beta-D-Glucose <=> D-Glucono-1,5-lactone. beta-D-Glucose + NADP+ <=> D-Glucono-1,5-lactone + NADPH + H+ (R01521, EC 1.1.1.47). Catalysed by glucose 1-dehydrogenase: gdh.
- Deoxyribose <=> 2-Deoxy-D-ribose 5-phosphate. 2-Deoxy-D-ribose 5-phosphate + ADP <=> Deoxyribose + ATP (R02750, EC 2.7.1.15). Catalysed by ribokinase: rbsK.
- D-Glucose => D-Glucono-1,5-lactone. D-Glucose + Ubiquinone <=> D-Glucono-1,5-lactone + Ubiquinol (R06620, EC 1.1.5.2). Catalysed by quinoprotein glucose dehydrogenase: gcd (RHOA_5421).
- D-Ribose 1,5-bisphosphate => 5-Phospho-alpha-D-ribose 1-diphosphate. D-Ribose 1,5-bisphosphate + ATP <=> 5-Phospho-alpha-D-ribose 1-diphosphate + ADP (R06836, EC 2.7.4.23). Catalysed by ribose 1,5-bisphosphokinase: RHOA_5303.

Compounds on the reference map, across all species
Pyruvate; D-Glucose; D-Fructose 6-phosphate; D-Ribose 5-phosphate; D-Glyceraldehyde 3-phosphate; 5-Phospho-alpha-D-ribose 1-diphosphate; D-Ribose; 3-Phospho-D-glycerate; D-Glucono-1,5-lactone; D-Ribulose 5-phosphate; 2-Dehydro-3-deoxy-D-gluconate; beta-D-Glucose; D-Xylulose 5-phosphate; D-Gluconic acid; D-Glycerate; D-Erythrose 4-phosphate; 6-Phospho-D-gluconate; D-Fructose 1,6-bisphosphate; D-Glyceraldehyde; alpha-D-Ribose 1-phosphate; 2-Phospho-D-glycerate; alpha-D-Glucose 6-phosphate; 2-Deoxy-D-ribose 1-phosphate; 2-Deoxy-D-ribose 5-phosphate; D-Ribose 1,5-bisphosphate; beta-D-Glucose 6-phosphate; D-Ribulose 1,5-bisphosphate; 6-Phospho-2-dehydro-D-gluconate; D-Glucono-1,5-lactone 6-phosphate; Deoxyribose; Sedoheptulose; 2-Amino-2-deoxy-D-gluconate; 2-Dehydro-3-deoxy-6-phospho-D-gluconate; Sedoheptulose 7-phosphate; D-arabino-Hex-3-ulose 6-phosphate; 2-Keto-D-gluconic acid; D-Glucosaminate-6-phosphate

Name of this pathway: Pentose phosphate pathway - Rhodovastum atsumiense
KEGG pathway rap00030
Class: Metabolism > Carbohydrate metabolism

The pentose phosphate pathway is a process of glucose turnover that produces NADPH as reducing equivalents and pentoses as essential parts of nucleotides. There are two different phases in the pathway. One is irreversible oxidative phase in which glucose-6P is converted to ribulose-5P by oxidative decarboxylation, and NADPH is generated. The other is reversible non-oxidative phase in which phosphorylated sugars are interconverted to generate xylulose-5P, ribulose-5P, and ribose-5P. Phosphoribosyl pyrophosphate (PRPP) formed from ribose-5P is an activated compound used in the biosynthesis of histidine and purine/pyrimidine nucleotides. This pathway map also shows the Entner-Doudoroff pathway where 6-P-gluconate is dehydrated and then cleaved into pyruvate and glyceraldehyde-3P.

Modules complete in this genome
- Glucuronate degradation, glucuronate => pyruvate + glyceraldehyde-3P (M00061)
- Pentose phosphate pathway (Pentose phosphate cycle) (M00004)
- PRPP biosynthesis, ribose-5P => PRPP (M00005)
- Pentose phosphate pathway, oxidative phase, glucose-6P => ribulose-5P (M00006)
- Pentose phosphate pathway, non-oxidative phase, fructose-6P => ribose-5P (M00007)
- Entner-Doudoroff pathway, glucose-6P => glyceraldehyde-3P + pyruvate (M00008)
- Galacturonate degradation, bacteria, galacturonate => pyruvate + glyceraldehyde-3P (M00631)

Related pathways
- Glycolysis / Gluconeogenesis; Pentose and glucuronate interconversions; Galactose metabolism; Purine metabolism; Pyrimidine metabolism; Histidine metabolism; Glyoxylate and dicarboxylate metabolism; Vitamin B6 metabolism
